A KEGG organism pathway
Organism: Pantoea alfalfae (Prokaryotes > Bacteria > Enterobacteria > Pantoea)
Genes are placed on KEGG's reference pathway by orthology. The organism may not use every step.

Reaction sequence 1
Step 1: 5-Phospho-alpha-D-ribose 1-diphosphate <=> 1-(5-Phospho-D-ribosyl)-ATP. 1-(5-Phospho-D-ribosyl)-ATP + Diphosphate <=> ATP + 5-Phospho-alpha-D-ribose 1-diphosphate (R01071, EC 2.4.2.17). Catalysed by ATP phosphoribosyltransferase: hisG (K6R05_06815).
Step 2: 1-(5-Phospho-D-ribosyl)-ATP => Phosphoribosyl-AMP. 1-(5-Phospho-D-ribosyl)-ATP + H2O <=> Phosphoribosyl-AMP + Diphosphate (R04035, EC 3.6.1.31). Catalysed by phosphoribosyl-AMP cyclohydrolase / phosphoribosyl-ATP pyrophosphohydrolase: hisIE (K6R05_06780).
Step 3: Phosphoribosyl-AMP => 5-(5-Phospho-D-ribosylaminoformimino)-1-(5-phosphoribosyl)-imidazole-4-carboxamide. Phosphoribosyl-AMP + H2O <=> 5-(5-Phospho-D-ribosylaminoformimino)-1-(5-phosphoribosyl)-imidazole-4-carboxamide (R04037, EC 3.5.4.19). Catalysed by phosphoribosyl-AMP cyclohydrolase / phosphoribosyl-ATP pyrophosphohydrolase: hisIE.
Step 4: 5-(5-Phospho-D-ribosylaminoformimino)-1-(5-phosphoribosyl)-imidazole-4-carboxamide <=> N-(5'-Phospho-D-1'-ribulosylformimino)-5-amino-1-(5''-phospho-D-ribosyl)-4-imidazolecarboxamide (R04640, EC 5.3.1.16). Catalysed by phosphoribosylformimino-5-aminoimidazole carboxamide ribotide isomerase: hisA (K6R05_06790).
Step 5: N-(5'-Phospho-D-1'-ribulosylformimino)-5-amino-1-(5''-phospho-D-ribosyl)-4-imidazolecarboxamide => D-erythro-1-(Imidazol-4-yl)glycerol 3-phosphate. N-(5'-Phospho-D-1'-ribulosylformimino)-5-amino-1-(5''-phospho-D-ribosyl)-4-imidazolecarboxamide + L-Glutamine <=> D-erythro-1-(Imidazol-4-yl)glycerol 3-phosphate + 1-(5'-Phosphoribosyl)-5-amino-4-imidazolecarboxamide + L-Glutamate (R04558, EC 4.3.2.10). Catalysed by imidazole glycerol-phosphate synthase subunit HisF: hisF (K6R05_06785); imidazole glycerol-phosphate synthase subunit HisH: hisH (K6R05_06795).
Step 6: D-erythro-1-(Imidazol-4-yl)glycerol 3-phosphate => 3-(Imidazol-4-yl)-2-oxopropyl phosphate. D-erythro-1-(Imidazol-4-yl)glycerol 3-phosphate <=> 3-(Imidazol-4-yl)-2-oxopropyl phosphate + H2O (R03457, EC 4.2.1.19). Catalysed by imidazoleglycerol-phosphate dehydratase / histidinol-phosphatase: hisB (K6R05_06800).
Step 7: 3-(Imidazol-4-yl)-2-oxopropyl phosphate <=> L-Histidinol phosphate. L-Histidinol phosphate + 2-Oxoglutarate <=> 3-(Imidazol-4-yl)-2-oxopropyl phosphate + L-Glutamate (R03243, EC 2.6.1.9). Catalysed by histidinol-phosphate aminotransferase: hisC (K6R05_06805).
Step 8: L-Histidinol phosphate => L-Histidinol. L-Histidinol phosphate + H2O <=> L-Histidinol + Orthophosphate (R03013, EC 3.1.3.15). Catalysed by imidazoleglycerol-phosphate dehydratase / histidinol-phosphatase: hisB.
Step 9: L-Histidinol => L-Histidinal. L-Histidinol + NAD+ <=> L-Histidinal + NADH + H+ (R03012, EC 1.1.1.23). Catalysed by histidinol dehydrogenase: hisD (K6R05_06810).
Step 10: L-Histidinal => L-Histidine. L-Histidinal + H2O + NAD+ <=> L-Histidine + NADH + H+ (R01163, EC 1.1.1.23). Catalysed by histidinol dehydrogenase: hisD.

Reaction sequence 2
Step 1: L-Histidine => Urocanate. L-Histidine <=> Urocanate + Ammonia (R01168, EC 4.3.1.3). Catalysed by histidine ammonia-lyase: hutH (K6R05_12980).
Step 2: Urocanate => 4-Imidazolone-5-propanoate. 4-Imidazolone-5-propanoate <=> Urocanate + H2O (R02914, EC 4.2.1.49). Catalysed by urocanate hydratase: K6R05_12985.
Step 3: 4-Imidazolone-5-propanoate => N-Formimino-L-glutamate. 4-Imidazolone-5-propanoate + H2O <=> N-Formimino-L-glutamate (R02288, EC 3.5.2.7). Catalysed by imidazolonepropionase: hutI (K6R05_12960).
Step 4: N-Formimino-L-glutamate => N-Formyl-L-glutamate. N-Formimino-L-glutamate + H2O <=> N-Formyl-L-glutamate + Ammonia (R02286, EC 3.5.3.13). Catalysed by formimidoylglutamate deiminase: K6R05_12965.
Step 5: N-Formyl-L-glutamate => L-Glutamate. N-Formyl-L-glutamate + H2O <=> Formate + L-Glutamate (R00525, EC 3.5.1.68). Catalysed by N-formylglutamate deformylase: hutG (K6R05_12955).

Further reactions
- L-Glutamate + L-Cysteine => gamma-L-Glutamyl-L-cysteine. ATP + L-Glutamate + L-Cysteine <=> ADP + Orthophosphate + gamma-L-Glutamyl-L-cysteine (R00894, EC 6.3.2.2). Catalysed by glutamate---cysteine ligase: gshA (K6R05_04370).
- Imidazole-4-acetaldehyde => Imidazole-4-acetate. Imidazole-4-acetaldehyde + NAD+ + H2O <=> Imidazole-4-acetate + NADH + H+ (R04065, EC 1.2.1.3). Catalysed by aldehyde dehydrogenase (NAD+): K6R05_07175.

This pathway is Histidine metabolism - Pantoea alfalfae.
KEGG pathway palf00340
Class: Metabolism > Amino acid metabolism

Modules complete in this genome
- Histidine biosynthesis, PRPP => histidine (M00026)
- Histidine degradation, histidine => N-formiminoglutamate => glutamate (M00045)
